Organism: Dietzia timorensis ID05-A0528, genome GCF_001659785.1 (Actinomycetota); 3 of 6 orthologous groups of one pathway present.

- PpsA, Phosphoenolpyruvate synthase/pyruvate phosphate dikinase (COG0574; EC 2.7.9.1;EC 2.7.9.2): BJL86_RS04820 (WP_067477966.1, 896 aa)
- PckG, Phosphoenolpyruvate carboxykinase, GTP-dependent (COG1274; EC 4.1.1.32): BJL86_RS15670 (WP_067478878.1, 605 aa)
- SuhB, Archaeal fructose-1,6-bisphosphatase (COG0483; EC 3.1.3.11): BJL86_RS05325 (WP_067474918.1, 270 aa), BJL86_RS07110 (WP_067473048.1, 303 aa), BJL86_RS07735 (WP_231887104.1, 311 aa), BJL86_RS15395 (WP_082908624.1, 272 aa)
Not found in this genome: PckA (COG1866), Fbp (COG0158), FbpC (COG3855)

Pathway or system: Gluconeogenesis.
